Pyridoxine 5'-phosphate biosynthesis in Stenotrophobium rhamnosiphilum

Class: Cofactor biosynthesis. Proteins placed by automatic annotation (unreviewed entries).

Sub-pathway: pyridoxine 5'-phosphate from D-erythrose 4-phosphate
Step 3 of 5: phosphoserine transaminase (EC 2.6.1.52). Genes: serC (CJD38_12400, A0A2T5MEU1)
  4-(phosphooxy)-L-threonine + 2-oxoglutarate = (R)-3-hydroxy-2-oxo-4-phosphooxybutanoate + L-glutamate [RHEA:16573]
  O-phospho-L-serine + 2-oxoglutarate = 3-phosphooxypyruvate + L-glutamate [RHEA:14329]
Step 4 of 5: 4-hydroxythreonine-4-phosphate dehydrogenase (EC 1.1.1.262). Genes: pdxA (CJD38_00995, A0A2T5MJH6)
  4-(phosphooxy)-L-threonine + NAD(+) = 3-amino-2-oxopropyl phosphate + CO2 + NADH [RHEA:32275]
Step 5 of 5: pyridoxine 5'-phosphate synthase (EC 2.6.99.2). Genes: pdxJ (CJD38_03290, A0A2T5ML64)
  3-amino-2-oxopropyl phosphate + 1-deoxy-D-xylulose 5-phosphate = pyridoxine 5'-phosphate + phosphate + 2 H2O + H(+) [RHEA:15265]
